Organism: Zea mays
Source: MapMan bin assignment (PLAZA 5.0)

Genes assigned to this bin (11):
- LOC100193189 (uncharacterized LOC100193189)
- LOC100304377 (Mechanosensitive ion channel protein 6)
- LOC103625685 (mechanosensitive ion channel protein 10)
- LOC103636860 (mechanosensitive ion channel protein 2, chloroplastic)
- LOC103637910 (mechanosensitive ion channel protein 10)
- LOC103641987 (mechanosensitive ion channel protein 5)
- LOC103646080 (mechanosensitive ion channel protein 6)
- LOC103653893 (mechanosensitive ion channel protein 6)
- LOC103654560 (mechanosensitive ion channel protein 6)
- Zm00001eb032540
- Zm00001eb182210

MapMan bin: Solute transport > channels > mechanosensitive ion channel (MSL)
Identifier: 24.3.5
Parent bin: Solute transport > channels
